A KEGG organism pathway
Organism: Acidianus hospitalis (Prokaryotes > Archaea > Thermoproteota > Acidianus)
Derived from the reference map by orthology, which does not show that the pathway is active here.

Reactions:
- Glycerone phosphate => sn-Glycerol 1-phosphate. sn-Glycerol 1-phosphate + NAD+ <=> Glycerone phosphate + NADH + H+ (R05679, EC 1.1.1.261). Catalysed by glycerol-1-phosphate dehydrogenase [NAD(P)+]: Ahos_0639.
- sn-Glycerol 1-phosphate => 3-(O-Geranylgeranyl)-sn-glycerol 1-phosphate. Geranylgeranyl diphosphate + sn-Glycerol 1-phosphate <=> Diphosphate + 3-(O-Geranylgeranyl)-sn-glycerol 1-phosphate (R04158, EC 2.5.1.41). Catalysed by phosphoglycerol geranylgeranyltransferase: Ahos_0786.
- 3-(O-Geranylgeranyl)-sn-glycerol 1-phosphate => 2,3-Bis-(O-geranylgeranyl)-sn-glycerol 1-phosphate. Geranylgeranyl diphosphate + 3-(O-Geranylgeranyl)-sn-glycerol 1-phosphate <=> Diphosphate + 2,3-Bis-(O-geranylgeranyl)-sn-glycerol 1-phosphate (R04520, EC 2.5.1.42). Catalysed by geranylgeranylglycerol-phosphate geranylgeranyltransferase: Ahos_1160.
- 2,3-Bis-(O-geranylgeranyl)-sn-glycerol 1-phosphate => CDP-2,3-bis-(O-geranylgeranyl)-sn-glycerol. CTP + 2,3-Bis-(O-geranylgeranyl)-sn-glycerol 1-phosphate <=> Diphosphate + CDP-2,3-bis-(O-geranylgeranyl)-sn-glycerol (R08966, EC 2.7.7.67). Catalysed by CDP-2,3-bis-(O-geranylgeranyl)-sn-glycerol synthase: Ahos_0527.
- Glycerone phosphate => sn-Glycerol 1-phosphate. sn-Glycerol 1-phosphate + NADP+ <=> Glycerone phosphate + NADPH + H+ (R05680, EC 1.1.1.261). Catalysed by glycerol-1-phosphate dehydrogenase [NAD(P)+]: Ahos_0639.

Compounds on the reference map, across all species:
Acyl-CoA; L-Serine; Acetaldehyde; sn-Glycerol 3-phosphate; Glycerone phosphate; Choline; Phosphatidylcholine; Ethanolamine; CDP-diacylglycerol; CDP-choline; Phosphatidylglycerol; Ethanolamine phosphate; Phosphatidylethanolamine; Phosphatidate; CDP-glycerol; CDP-ethanolamine; Choline phosphate; sn-Glycerol 1-phosphate; 1,2-Diacyl-sn-glycerol; sn-Glycero-3-phosphocholine; 1-Acyl-sn-glycerol 3-phosphate; 1-Phosphatidyl-D-myo-inositol; N-Methylethanolamine phosphate; sn-Glycero-3-phosphoethanolamine; Phosphatidyl-N-methylethanolamine; Acetylcholine; Phosphatidylserine; Acylglycerone phosphate; 1-Acylglycerophosphoinositol; L-Serine-phosphoethanolamine; Phosphatidylglycerophosphate; 2-Acyl-sn-glycerol 3-phosphate; 1-Acyl-sn-glycero-3-phosphocholine; 2-Acyl-sn-glycero-3-phosphocholine; Phosphatidyl-N-dimethylethanolamine; 1-Acyl-sn-glycero-3-phosphoethanolamine; 3-(O-Geranylgeranyl)-sn-glycerol 1-phosphate; 2,3-Bis-(O-geranylgeranyl)-sn-glycerol 1-phosphate; 2-Acyl-sn-glycero-3-phosphoethanolamine; 2-Acyl-sn-glycero-3-phosphoserine; Aminoacyl-phosphatidylglycerol; Cardiolipin; Triethanolamine; Diethanolamine; Phosphodimethylethanolamine; CDP-2,3-bis-(O-geranylgeranyl)-sn-glycerol; 1-Acyl-sn-glycero-3-phosphoserine; 1-Acyl-sn-glycero-3-phosphoglycerol; Monolysocardiolipin; Diacylglycerylhomoserine; Diacylglyceryl-N,N,N-trimethylhomoserine; 2,3-Bis-(O-geranylgeranyl)-sn-glycero-1-phospho-L-serine; 2,3-Bis-(O-phytanyl)-sn-glycerol 1-phosphate; Heptaprenylglyceryl phosphate; Heptaprenylglycerol; Diacetylheptaprenylglycerol

The pathway described above: Glycerophospholipid metabolism - Acidianus hospitalis
KEGG pathway aho00564
Class: Metabolism > Lipid metabolism

Related pathways:
- Glycolysis / Gluconeogenesis; Glycine, serine and threonine metabolism; Glycerolipid metabolism; Inositol phosphate metabolism; Pyruvate metabolism
